One subsystem of EMBL GEMs Lactobacillus herbarum TCF032 E4, a genome-scale metabolic model of Lactobacillus herbarum TCF032 E4: 26 reactions and 14 genes.
The model file names no subsystems; reactions are grouped by the subsystem or pathway that their identifiers have in BiGG, VMH, KEGG or MetaCyc, so a group may be only a fragment of its pathway.

1. Calcium / sodium antiporter (1:1)
   Calcium [cytosol] + Sodium [periplasm] <-> Sodium [cytosol] + Calcium [periplasm]

2. Chloride transport out via proton antiport (2:1) (periplasm)
   H+ [cytosol] + 2 Chloride [periplasm] -> 2 Chloride [cytosol] + H+ [periplasm]
   Genes: WP_047999051.1

3. Cuprous Oxidase (Cu+1), EC 1.16.3
   4 Cu+ + 4 H+ + O2 -> 4 Cu2+ + 2 H2O  (periplasm)
   Genes: WP_048000944.1 or WP_048001073.1

4. Copper transport in via permease (no H+)
   Cu2+ [periplasm] -> Cu2+ [cytosol]

5. Copper (Cu+2) ABC transporter (periplasm), EC 3.6.3.4
   ATP [cytosol] + Cu2+ [cytosol] + H2O [cytosol] -> ADP [cytosol] + H+ [cytosol] + Phosphate [cytosol] + Cu2+ [periplasm]
   Genes: WP_047998721.1 or WP_082137381.1

6. Iron (II) transport via ABC system (periplasm)
   ATP [cytosol] + H2O [cytosol] + Fe2+ [periplasm] -> ADP [cytosol] + Fe2+ [cytosol] + H+ [cytosol] + Phosphate [cytosol]
   Genes: WP_047999170.1

7. Ferroxidase, EC 1.16.3.1
   4 Fe2+ + 4 H+ + O2 -> 4 Fe3+ + 2 H2O  (periplasm)
   Genes: WP_048000944.1 or WP_048001073.1

8. Magnesium (Mg+2) ABC transporter (ubtake, periplasm), EC 3.6.3.2
   ATP [cytosol] + H2O [cytosol] + Magnesium [periplasm] -> ADP [cytosol] + H+ [cytosol] + Magnesium [cytosol] + Phosphate [cytosol]
   Genes: WP_047998898.1

9. Sodium transport out via proton antiport (cytoplasm to periplasm)
   Sodium [cytosol] + H+ [periplasm] -> H+ [cytosol] + Sodium [periplasm]
   Genes: WP_082137298.1

10. Ammonia reversible transport (periplasm)
   Ammonium [periplasm] <-> Ammonium [cytosol]
   Genes: WP_048000939.1 (can also be spontaneous)

11. O2 transport via diffusion (periplasm)
   O2 [periplasm] <-> O2 [cytosol]
   Genes: none (spontaneous)

12. Phosphate reversible transport via symport (periplasm)
   H+ [periplasm] + Phosphate [periplasm] <-> H+ [cytosol] + Phosphate [cytosol]

13. Cadmium (Cd+2) ABC transporter (periplasm), EC 3.6.3.46
   ATP [cytosol] + Cadmium [cytosol] + H2O [cytosol] -> ADP [cytosol] + H+ [cytosol] + Phosphate [cytosol] + Cadmium [periplasm]
   Genes: WP_082137381.1

14. Cadmium (+2) transport in via permease (no H+)
   Cadmium [periplasm] -> Cadmium [cytosol]

15. Cadmium (Cd+2) transport out via proton antiport (periplasm)
   Cadmium [cytosol] + H+ [periplasm] -> H+ [cytosol] + Cadmium [periplasm]
   Genes: WP_048000851.1

16. Cobalt (Co+2) ABC transporter (periplasm)
   ATP [cytosol] + Co2+ [cytosol] + H2O [cytosol] -> ADP [cytosol] + H+ [cytosol] + Phosphate [cytosol] + Co2+ [periplasm]
   Genes: WP_048001044.1 or WP_082137381.1

17. Cobalt II transport via ABC system periplasm I
   ATP [cytosol] + H2O [cytosol] + Co2+ [periplasm] -> ADP [cytosol] + Co2+ [cytosol] + H+ [cytosol] + Phosphate [cytosol]

18. Cobalt (Co+2) transport out via proton antiport (periplasm)
   Co2+ [cytosol] + H+ [periplasm] -> H+ [cytosol] + Co2+ [periplasm]
   Genes: WP_048000851.1

19. Cobalt transport in via permease (no H+)
   Co2+ [periplasm] -> Co2+ [cytosol]

20. Potassium transport in via proton symport (periplasm)
   H+ [periplasm] + Potassium [periplasm] -> H+ [cytosol] + Potassium [cytosol]
   Genes: WP_047999063.1 or WP_048000839.1

21. Potassium transport out via proton antiport (periplasm)
   Potassium [cytosol] + H+ [periplasm] -> H+ [cytosol] + Potassium [periplasm]
   Genes: WP_082137298.1

22. Manganese (Mn+2) transport out via proton antiport (periplasm)
   Mn2+ [cytosol] + H+ [periplasm] -> H+ [cytosol] + Mn2+ [periplasm]
   Genes: WP_048000851.1

23. Manganese Mn2 transport via ABC system periplasm, EC 3.6.3.35
   ATP [cytosol] + H2O [cytosol] + Mn2+ [periplasm] -> ADP [cytosol] + H+ [cytosol] + Mn2+ [cytosol] + Phosphate [cytosol]

24. Zinc (Zn+2) ABC transporter, efflux (periplasm), EC 3.6.3.5
   ATP [cytosol] + H2O [cytosol] + Zinc [cytosol] -> ADP [cytosol] + H+ [cytosol] + Phosphate [cytosol] + Zinc [periplasm]
   Genes: WP_048000882.1 or WP_082137381.1

25. Zinc transport in via permease (no H+)
   Zinc [periplasm] -> Zinc [cytosol]

26. Zinc (Zn+2) transport out via proton antiport (periplasm)
   Zinc [cytosol] + H+ [periplasm] -> H+ [cytosol] + Zinc [periplasm]
   Genes: WP_048000851.1

Genes: WP_082137381.1, WP_048000851.1, WP_047999051.1, WP_048001044.1, WP_048000944.1, WP_048001073.1, WP_047998721.1, WP_047999170.1, WP_047999063.1, WP_048000839.1, WP_082137298.1, WP_047998898.1, WP_048000939.1, WP_048000882.1

Subsystem: Inorganic Ion Transport and Metabolism